Protein biosynthesis > organelle machinery > mitochondrial ribosome > large ribosomal subunit proteome > component mtRPL36
Sorghum bicolor, MapMan bin assignment (PLAZA 5.0)

Identifier: 17.7.1.1.29
Parent bin: Protein biosynthesis > organelle machinery > mitochondrial ribosome > large ribosomal subunit proteome

Genes assigned to this bin (1):
- LOC8057078 (uncharacterized LOC8057078)
